L-methionine biosynthesis via salvage pathway in Paenibacillus nuruki

Class: Amino-acid biosynthesis. Proteins placed by automatic annotation (unreviewed entries).

Sub-pathway: S-methyl-5-thio-alpha-D-ribose 1-phosphate from S-methyl-5'-thioadenosine (hydrolase route)
Step 2 of 2: S-methyl-5-thioribose kinase (EC 2.7.1.100). Genes: mtnK (PTI45_01607, A0A1E3L5S9)
  5-(methylsulfanyl)-D-ribose + ATP = 5-(methylsulfanyl)-alpha-D-ribose 1-phosphate + ADP + H(+) [RHEA:22312]

Sub-pathway: L-methionine from S-methyl-5-thio-alpha-D-ribose 1-phosphate
Step 1 of 6: S-methyl-5-thioribose-1-phosphate isomerase (EC 5.3.1.23). Genes: mtnA (PTI45_01520, A0A1E3L610)
  5-(methylsulfanyl)-alpha-D-ribose 1-phosphate = 5-(methylsulfanyl)-D-ribulose 1-phosphate [RHEA:19989]
Step 2 of 6: methylthioribulose 1-phosphate dehydratase (EC 4.2.1.109). Genes: mtnB (PTI45_02552, A0A1E3L381)
  5-(methylsulfanyl)-D-ribulose 1-phosphate = 5-methylsulfanyl-2,3-dioxopentyl phosphate + H2O [RHEA:15549]
Step 4 of 6: 2-hydroxy-3-keto-5-methylthiopentenyl-1-phosphate phosphatase (EC 3.1.3.87). Genes: mtnX (PTI45_02553, A0A1E3L4N8)
  2-hydroxy-5-methylsulfanyl-3-oxopent-1-enyl phosphate + H2O = 1,2-dihydroxy-5-(methylsulfanyl)pent-1-en-3-one + phosphate [RHEA:14481]
Step 5 of 6: acireductone dioxygenase (Ni(2+)-requiring) (EC 1.13.11.53); acireductone dioxygenase (Fe(2+)-requiring) (EC 1.13.11.54). Genes: mtnD (PTI45_00523, A0A1E3LAW6)
  1,2-dihydroxy-5-(methylsulfanyl)pent-1-en-3-one + O2 = 3-(methylsulfanyl)propanoate + CO + formate + 2 H(+) [RHEA:14161]
  1,2-dihydroxy-5-(methylsulfanyl)pent-1-en-3-one + O2 = 4-methylsulfanyl-2-oxobutanoate + formate + 2 H(+) [RHEA:24504]
